Organism: Streptomyces showdoensis. Proteins placed by automatic annotation (unreviewed entries).

Member: 2-phospho-L-lactate transferase (EC 2.7.8.28). Genes: fbiA (VO63_33400, A0A2P2GDJ6)
  enolpyruvoyl-2-diphospho-5'-guanosine + 7,8-didemethyl-8-hydroxy-5-deazariboflavin = dehydro coenzyme F420-0 + GMP + H(+) [RHEA:27510]
Member: phosphoenolpyruvate guanylyltransferase (EC 2.7.7.105). Genes: fbiD (VO63_00590, A0A2P2GW92)
  phosphoenolpyruvate + GTP + H(+) = enolpyruvoyl-2-diphospho-5'-guanosine + diphosphate [RHEA:30519]
Member: coenzyme F420-0:L-glutamate ligase (EC 6.3.2.31); coenzyme F420-1:gamma-L-glutamate ligase (EC 6.3.2.34); dehydro coenzyme F420 reductase (EC 1.3.8.17). Genes: fbiB (VO63_33405, A0A2P2GFM0)
  oxidized coenzyme F420-0 + GTP + L-glutamate = oxidized coenzyme F420-1 + GDP + phosphate + H(+) [RHEA:30555]
  oxidized coenzyme F420-1 + GTP + L-glutamate = oxidized coenzyme F420-2 + GDP + phosphate + H(+) [RHEA:30523]
  oxidized coenzyme F420-0 + FMN + H(+) = dehydro coenzyme F420-0 + FMNH2 [RHEA:60360]

Pathway: coenzyme F420 biosynthesis (cofactor biosynthesis) in Streptomyces showdoensis.
